Hopanoid biosynthesis in Amycolatopsis camponoti

Class: Secondary metabolite biosynthesis. Proteins placed by automatic annotation (unreviewed entries).

Other members. Genes: AA23TX_01444 (A0A6I8LH36)
